Citric acid cycle in Paenibacillus lactis 154
Subsystem of AGORA2 Paenibacillus lactis 154, a genome-scale metabolic model of Paenibacillus lactis 154, version 2.01. It holds 21 reactions and 21 genes.
Reactions are grouped by the subsystem they have in other AGORA2 strains.

1. aconitase (half-reaction A, Citrate hydro-lyase) (ACONTa), EC 4.2.1.3
   Citrate <-> cis-Aconitate + Water  (cytoplasm)
   Genes: g.27495.CDS.6128 and unknown gene

2. aconitase (half-reaction B, Isocitrate hydro-lyase) (ACONTb), EC 4.2.1.3
   cis-Aconitate + Water <-> Isocitrate  (cytoplasm)
   Genes: unknown gene and g.27495.CDS.6128

3. Isocitrate Dehydrogenase (NADP) (ICDHy), EC 1.1.1.42
   Isocitrate + Nicotinamide adenine dinucleotide phosphate -> 2-Oxoglutarate + Carbon dioxide + Nicotinamide adenine dinucleotide phosphate - reduced  (cytoplasm)
   Genes: 743719.3.248_7.peg

4. 2-oxoglutarate dehydrogenase (r0163c), EC 1.2.4.2
   2-Oxoglutarate + proton + Thiamine diphosphate -> 3-Carboxy-1-hydroxypropyl-ThPP + Carbon dioxide  (cytoplasm)
   Genes: 743719.3.1427_12.peg or 743719.3.1428_11.peg

5. 3-Carboxy-1-hydroxypropyl-ThPP:lipoamide (3CARLPDH), EC 1.2.4.2
   3-Carboxy-1-hydroxypropyl-ThPP + lipoamide <-> S-Succinyldihydrolipoamide + Thiamine diphosphate  (cytoplasm)
   Genes: 743719.3.1427_12.peg or 743719.3.1428_11.peg

6. Oxaloacetate synthase, reversible (OAASr), EC 2.3.3.1, 2.3.3.3, 4.1.3.7
   Citrate + Coenzyme A + proton <-> Acetyl-CoA + Water + Oxaloacetate  (cytoplasm)
   Genes: 743719.3.247.peg

7. Malate Dehydrogenase (MDH), EC 1.1.1.299, 1.1.1.37
   L-malate + Nicotinamide adenine dinucleotide <-> proton + Nicotinamide adenine dinucleotide - reduced + Oxaloacetate  (cytoplasm)
   Genes: 743719.3.249_38.peg

8. ITP oxaloacetate carboxy lyase adding ITP phosphoenolpyruvate forming, irreversible (OAACLi)
   ITP(3-) + Oxaloacetate -> Carbon dioxide + IDP(3-) + Phosphoenolpyruvate  (cytoplasm)
   Genes: g.27495.CDS.2734

9. succinate dehyrdogenase (SUCD4), EC 1.3.99.1
   Flavin adenine dinucleotide reduced + Ubiquinone-8 <-> Flavin adenine dinucleotide oxidized + Ubiquinol-8  (cytoplasm)
   Genes: (g.27495.CDS.5875 and g.27495.CDS.5492) or g.27495.CDS.5894

10. fumarate reductase (FRD2), EC 1.3.99.1
   Fumarate + Menaquinol 8 -> Menaquinone 8 + Succinate  (cytoplasm)
   Genes: 743719.3.4926_22.peg or 743719.3.4927_23.peg

11. Malate dehydrogenase (menaquinone 8 as acceptor) (MDH3), EC 1.1.5.4
   L-malate + Menaquinone 8 -> Menaquinol 8 + Oxaloacetate  (cytoplasm)
   Genes: 743719.3.4306_40.peg

12. succinate dehydrogenase (irreversible) (menaquinone8) (SUCDimq)
   Menaquinone 8 + Succinate -> Fumarate + Menaquinol 8  (cytoplasm)
   Genes: 743719.3.4925_32.peg

13. fumarate reductase (FRD3), EC 1.3.99.1
   2-Demethylmenaquinol 8 + Fumarate -> 2-Demethylmenaquinone 8 + Succinate  (cytoplasm)
   Genes: 743719.3.4926_22.peg or 743719.3.4927_23.peg

14. succinate dehydrogenase (SUCD1i)
   Flavin adenine dinucleotide oxidized + Succinate -> Flavin adenine dinucleotide reduced + Fumarate  (cytoplasm)
   Genes: g.27495.CDS.5875 and g.27495.CDS.5492 and g.27495.CDS.5894

15. fumarate reductase (FRD7), EC 1.3.99.1
   Fumarate + Ubiquinol-8 -> Ubiquinone-8 + Succinate  (cytoplasm)

16. succinate dehydrogenase (irreversible) (SUCDi), EC 1.3.5.2
   Ubiquinone-8 + Succinate -> Fumarate + Ubiquinol-8  (cytoplasm)
   Genes: 743719.3.4925_32.peg

17. Fumarase (FUM), EC 4.2.1.2
   Fumarate + Water <-> L-malate  (cytoplasm)
   Genes: 743719.3.1725_36.peg or 743719.3.253_34.peg

18. (S)-Malate:FAD oxidoreductase, irreversible (MALFADOi)
   Flavin adenine dinucleotide oxidized + L-malate -> Flavin adenine dinucleotide reduced + Oxaloacetate  (cytoplasm)
   Genes: g.27495.CDS.4091

19. Malate dehydrogenase (ubiquinone 8 as acceptor) (MDH2), EC 1.1.5.4
   L-malate + Ubiquinone-8 -> Oxaloacetate + Ubiquinol-8  (cytoplasm)
   Genes: 743719.3.4306_40.peg

20. succinyl-CoA synthetase (ADP-forming) (SUCOAS), EC 6.2.1.5
   ATP + Coenzyme A + Succinate <-> ADP + hydrogenphosphate + Succinyl-CoA  (cytoplasm)
   Genes: 743719.3.1453_21.peg or 743719.3.1606_20.peg or 743719.3.1607_21.peg or 743719.3.3716_21.peg

21. succinyl-CoA:enzyme N6-(dihydrolipoyl)lysine S-succinyltransferase, irreversible (r0556ci)
   dihydrolipoamide + Succinyl-CoA -> S-Succinyldihydrolipoamide + Coenzyme A  (cytoplasm)
   Genes: 743719.3.1427_12.peg or 743719.3.1428_11.peg

Genes: 743719.3.1427_12.peg, 743719.3.1428_11.peg, g.27495.CDS.6128, 743719.3.4926_22.peg, 743719.3.4927_23.peg, 743719.3.1725_36.peg, 743719.3.253_34.peg, 743719.3.248_7.peg, g.27495.CDS.4091, 743719.3.249_38.peg, 743719.3.4306_40.peg, g.27495.CDS.2734, 743719.3.247.peg, g.27495.CDS.5875, g.27495.CDS.5492, g.27495.CDS.5894, 743719.3.4925_32.peg, 743719.3.1453_21.peg, 743719.3.1606_20.peg, 743719.3.1607_21.peg, 743719.3.3716_21.peg